A KEGG organism pathway
Organism: Peribacillus frigoritolerans (Prokaryotes > Bacteria > Bacilli > Peribacillus)
The steps and any description are KEGG's general ones. This genome's genes are matched to them by orthology.

Reaction sequence 1
(1) Chorismate <=> Isochorismate (R01717, EC 5.4.4.2). Catalysed by menaquinone-specific isochorismate synthase: L8956_23665.
(2) Isochorismate => 2-Succinyl-5-enolpyruvyl-6-hydroxy-3-cyclohexene-1-carboxylate. Isochorismate + 2-Oxoglutarate <=> 2-Succinyl-5-enolpyruvyl-6-hydroxy-3-cyclohexene-1-carboxylate + CO2 (R08165, EC 2.2.1.9). Catalysed by 2-succinyl-5-enolpyruvyl-6-hydroxy-3-cyclohexene-1-carboxylate synthase: menD (L8956_23660).
(3) 2-Succinyl-5-enolpyruvyl-6-hydroxy-3-cyclohexene-1-carboxylate => (1R,6R)-6-Hydroxy-2-succinylcyclohexa-2,4-diene-1-carboxylate. 2-Succinyl-5-enolpyruvyl-6-hydroxy-3-cyclohexene-1-carboxylate <=> (1R,6R)-6-Hydroxy-2-succinylcyclohexa-2,4-diene-1-carboxylate + Pyruvate (R08166, EC 4.2.99.20). Catalysed by 2-succinyl-6-hydroxy-2,4-cyclohexadiene-1-carboxylate synthase: menH (L8956_23655).
(4) (1R,6R)-6-Hydroxy-2-succinylcyclohexa-2,4-diene-1-carboxylate => 2-Succinylbenzoate. 2-Succinylbenzoate + H2O <=> (1R,6R)-6-Hydroxy-2-succinylcyclohexa-2,4-diene-1-carboxylate (R04031, EC 4.2.1.113). Catalysed by o-succinylbenzoate synthase: menC (L8956_05105), menC (L8956_10250), menC (L8956_23640).
(5) 2-Succinylbenzoate => 2-Succinylbenzoyl-CoA. ATP + 2-Succinylbenzoate + CoA <=> AMP + Diphosphate + 2-Succinylbenzoyl-CoA (R04030, EC 6.2.1.26). Catalysed by o-succinylbenzoate---CoA ligase: L8956_23645.
(6) 2-Succinylbenzoyl-CoA <=> 1,4-Dihydroxy-2-naphthoyl-CoA. 2-Succinylbenzoyl-CoA <=> 1,4-Dihydroxy-2-naphthoyl-CoA + H2O (R07263, EC 4.1.3.36). Catalysed by naphthoate synthase: menB (L8956_23650).
(7) 1,4-Dihydroxy-2-naphthoyl-CoA => 1,4-Dihydroxy-2-naphthoate. 1,4-Dihydroxy-2-naphthoyl-CoA + H2O <=> 1,4-Dihydroxy-2-naphthoate + CoA (R07262, EC 3.1.2.28). Catalysed by 1,4-dihydroxy-2-naphthoyl-CoA hydrolase: L8956_24365.
(8) 1,4-Dihydroxy-2-naphthoate + all-trans-Polyprenyl diphosphate => Demethylmenaquinol. all-trans-Polyprenyl diphosphate + 1,4-Dihydroxy-2-naphthoate <=> Demethylmenaquinol + Diphosphate + CO2 (R10757, EC 2.5.1.74). Catalysed by 1,4-dihydroxy-2-naphthoate polyprenyltransferase: L8956_23670.
(9) Demethylmenaquinol => Menaquinol. Demethylmenaquinol + S-Adenosyl-L-methionine <=> Menaquinol + S-Adenosyl-L-homocysteine (R09736, EC 2.1.1.163). Catalysed by demethylmenaquinone methyltransferase / 2-methoxy-6-polyprenyl-1,4-benzoquinol methylase: L8956_16120.

Further reactions
  2-Methoxy-6-all-trans-polyprenyl-1,4-benzoquinol => 5-Methoxy-2-methyl-3-(all-trans-polyprenyl)benzene-1,4-diol. S-Adenosyl-L-methionine + 2-Methoxy-6-all-trans-polyprenyl-1,4-benzoquinol <=> S-Adenosyl-L-homocysteine + 5-Methoxy-2-methyl-3-(all-trans-polyprenyl)benzene-1,4-diol (R09737, EC 2.1.1.201). Catalysed by demethylmenaquinone methyltransferase / 2-methoxy-6-polyprenyl-1,4-benzoquinol methylase: L8956_16120.
  4-Hydroxy-3-polyprenylbenzoate => 2-Polyprenylphenol. 2-Polyprenylphenol + CO2 <=> 4-Hydroxy-3-polyprenylbenzoate (R04985, EC 4.1.1.98). Catalysed by flavin prenyltransferase: L8956_10310.
  Phylloquinone => Phylloquinol. Phylloquinone + NADH + H+ <=> Phylloquinol + NAD+ (R03816, EC 1.6.5.2). Catalysed by NAD(P)H dehydrogenase (quinone): L8956_20780, L8956_21480; NAD(P)H dehydrogenase (quinone): L8956_03885, L8956_11600.
  Menaquinone => Menaquinol. Menaquinone + H+ + NADH <=> Menaquinol + NAD+ (R02964, EC 1.6.5.2). Catalysed by NAD(P)H dehydrogenase (quinone): L8956_20780, L8956_21480; NAD(P)H dehydrogenase (quinone): L8956_03885, L8956_11600.
  2-Polyprenyl-6-methoxy-1,4-benzoquinone + S-Adenosyl-L-methionine <=> 2-Polyprenyl-3-methyl-6-methoxy-1,4-benzoquinone + S-Adenosyl-L-homocysteine (R08774). Catalysed by demethylmenaquinone methyltransferase / 2-methoxy-6-polyprenyl-1,4-benzoquinol methylase: L8956_16120.

Name of this pathway: Ubiquinone and other terpenoid-quinone biosynthesis - Peribacillus frigoritolerans
KEGG pathway pfri00130
Class: Metabolism > Metabolism of cofactors and vitamins

Modules complete in this genome
  Menaquinone biosynthesis, chorismate (+ polyprenyl-PP) => menaquinol (M00116)
